Prephenate biosynthesis in Achromobacter kerstersii

Class: Metabolic intermediate biosynthesis. Proteins placed by automatic annotation (unreviewed entries).

Sub-pathway: prephenate from chorismate
Step 1 of 1: chorismate mutase (EC 5.4.99.5); prephenate dehydratase (EC 4.2.1.51). Genes: pheA (LMG3441_02049, A0A6S6ZQ29)
  chorismate = prephenate [RHEA:13897]
  prephenate + H(+) = 3-phenylpyruvate + CO2 + H2O [RHEA:21648]
